Clusters of the STRING functional association network
Organism: Tilletiopsis washingtonensis
Each line gives the genes, then the name.

FA09DRAFT_332586, FA09DRAFT_321241, FA09DRAFT_331630, FA09DRAFT_330167, FA09DRAFT_329856, FA09DRAFT_329937, FA09DRAFT_338108, FA09DRAFT_328765, FA09DRAFT_305206, FA09DRAFT_327493, FA09DRAFT_327604 -> Nucleoside catabolic process, and Depyrimidination
FA09DRAFT_321241, FA09DRAFT_331630, FA09DRAFT_329856, FA09DRAFT_329937, FA09DRAFT_328765, FA09DRAFT_327604 -> Nucleoside catabolic process, and UMP salvage
FA09DRAFT_362767, FA09DRAFT_322036, FA09DRAFT_332631, FA09DRAFT_320071, FA09DRAFT_361087, FA09DRAFT_81089, FA09DRAFT_57007, FA09DRAFT_56914, FA09DRAFT_330507, FA09DRAFT_295944, FA09DRAFT_342781, FA09DRAFT_359060, FA09DRAFT_304756, FA09DRAFT_316424 -> Nicotinate and nicotinamide metabolism
FA09DRAFT_361087, FA09DRAFT_57007, FA09DRAFT_295944, FA09DRAFT_342781, FA09DRAFT_316424 -> Sir2 family, and NAD kinase
FA09DRAFT_332631, FA09DRAFT_320071, FA09DRAFT_81089, FA09DRAFT_56914, FA09DRAFT_359060, FA09DRAFT_304756 -> Phosphate bond hydrolysis by NUDT proteins, and Nicotinate phosphoribosyltransferase-like, C-terminal
FA09DRAFT_146187, FA09DRAFT_332053, FA09DRAFT_282378, FA09DRAFT_330673, FA09DRAFT_319644, FA09DRAFT_330523, FA09DRAFT_319247, FA09DRAFT_330258, FA09DRAFT_17623, FA09DRAFT_329325, FA09DRAFT_316062, FA09DRAFT_305906, FA09DRAFT_342405, FA09DRAFT_329065, FA09DRAFT_336811, FA09DRAFT_327422, FA09DRAFT_327552, FA09DRAFT_327913 -> Vitamin biosynthetic process, and Coenzyme A biosynthetic process
FA09DRAFT_146187, FA09DRAFT_319644, FA09DRAFT_330523, FA09DRAFT_319247, FA09DRAFT_330258, FA09DRAFT_17623, FA09DRAFT_305906, FA09DRAFT_342405, FA09DRAFT_336811, FA09DRAFT_327422, FA09DRAFT_327552, FA09DRAFT_327913 -> Riboflavin metabolic process, and Response of Mtb to phagocytosis
FA09DRAFT_146187, FA09DRAFT_319644, FA09DRAFT_305906, FA09DRAFT_327422, FA09DRAFT_327552 -> Riboflavin metabolic process
FA09DRAFT_332053, FA09DRAFT_282378, FA09DRAFT_330673, FA09DRAFT_329325, FA09DRAFT_316062, FA09DRAFT_329065 -> Coenzyme A biosynthetic process, and Pantothenate metabolic process
FA09DRAFT_323030, FA09DRAFT_362846, FA09DRAFT_335628, FA09DRAFT_332198, FA09DRAFT_341049, FA09DRAFT_287518, FA09DRAFT_340934, FA09DRAFT_331868, FA09DRAFT_331318, FA09DRAFT_330792, FA09DRAFT_330578, FA09DRAFT_330535, FA09DRAFT_330504, FA09DRAFT_330660, FA09DRAFT_339612, FA09DRAFT_330721, FA09DRAFT_309521, FA09DRAFT_330759, FA09DRAFT_297232, FA09DRAFT_319857, FA09DRAFT_299352, FA09DRAFT_329621, FA09DRAFT_320271, FA09DRAFT_329289, FA09DRAFT_328732, FA09DRAFT_308177, FA09DRAFT_358796, FA09DRAFT_295052, FA09DRAFT_327909, FA09DRAFT_336449, FA09DRAFT_217426, FA09DRAFT_345161, FA09DRAFT_333527, ALA1, FA09DRAFT_336332, FA09DRAFT_333564, FA09DRAFT_327366, FA09DRAFT_342351, FA09DRAFT_327912, FA09DRAFT_357893, FA09DRAFT_189887 -> tRNA aminoacylation for protein translation, and TGS-like
FA09DRAFT_323030, FA09DRAFT_362846, FA09DRAFT_335628, FA09DRAFT_332198, FA09DRAFT_341049, FA09DRAFT_287518, FA09DRAFT_340934, FA09DRAFT_331318, FA09DRAFT_330792, FA09DRAFT_330578, FA09DRAFT_330535, FA09DRAFT_330504, FA09DRAFT_330660, FA09DRAFT_339612, FA09DRAFT_330759, FA09DRAFT_319857, FA09DRAFT_299352, FA09DRAFT_329621, FA09DRAFT_320271, FA09DRAFT_328732, FA09DRAFT_308177, FA09DRAFT_358796, FA09DRAFT_295052, FA09DRAFT_327909, FA09DRAFT_345161, FA09DRAFT_333527, ALA1, FA09DRAFT_336332, FA09DRAFT_333564, FA09DRAFT_327366, FA09DRAFT_342351, FA09DRAFT_189887 -> tRNA aminoacylation for protein translation
FA09DRAFT_323030, FA09DRAFT_362846, FA09DRAFT_332198, FA09DRAFT_341049, FA09DRAFT_287518, FA09DRAFT_331318, FA09DRAFT_330792, FA09DRAFT_330578, FA09DRAFT_330535, FA09DRAFT_330504, FA09DRAFT_330660, FA09DRAFT_330759, FA09DRAFT_319857, FA09DRAFT_299352, FA09DRAFT_329621, FA09DRAFT_320271, FA09DRAFT_328732, FA09DRAFT_308177, FA09DRAFT_358796, FA09DRAFT_295052, FA09DRAFT_327909, FA09DRAFT_345161, FA09DRAFT_333527, ALA1, FA09DRAFT_327366, FA09DRAFT_342351 -> tRNA Aminoacylation
FA09DRAFT_323030, FA09DRAFT_362846, FA09DRAFT_341049, FA09DRAFT_331318, FA09DRAFT_330578, FA09DRAFT_330535, FA09DRAFT_330504, FA09DRAFT_330759, FA09DRAFT_319857, FA09DRAFT_299352, FA09DRAFT_329621, FA09DRAFT_328732, FA09DRAFT_308177, FA09DRAFT_295052, FA09DRAFT_327909, FA09DRAFT_345161, ALA1, FA09DRAFT_327366, FA09DRAFT_342351 -> tRNA Aminoacylation
FA09DRAFT_323030, FA09DRAFT_341049, FA09DRAFT_331318, FA09DRAFT_330535, FA09DRAFT_330759, FA09DRAFT_319857, FA09DRAFT_329621, FA09DRAFT_295052, FA09DRAFT_327909, FA09DRAFT_345161, FA09DRAFT_342351 -> Aminoacyl-tRNA synthetase, class I, conserved site, and prolyl-tRNA aminoacylation
FA09DRAFT_323030, FA09DRAFT_341049, FA09DRAFT_330535, FA09DRAFT_330759, FA09DRAFT_319857, FA09DRAFT_327909 -> Selenoamino acid metabolism
FA09DRAFT_330578, FA09DRAFT_299352, FA09DRAFT_328732, FA09DRAFT_308177, ALA1 -> Tyrosine-tRNA ligase, and tRNA synthetases class I (M)
FA09DRAFT_330721, FA09DRAFT_297232, FA09DRAFT_329289, FA09DRAFT_336449, FA09DRAFT_217426 -> Mixed, incl. Peptide chain release factor class I superfamily, and protein-(glutamine-N5) methyltransferase activity
FA09DRAFT_313141, FA09DRAFT_322087, FA09DRAFT_300059, FA09DRAFT_360957, FA09DRAFT_330063, FA09DRAFT_284645, FA09DRAFT_297842, FA09DRAFT_328673, FA09DRAFT_223576, FA09DRAFT_328104, FA09DRAFT_358722, FA09DRAFT_316489, FA09DRAFT_327958, FA09DRAFT_328660, FA09DRAFT_289579, FA09DRAFT_328154, FA09DRAFT_314453, FA09DRAFT_328369 -> Mixed, incl. Amidase signature (AS) superfamily, and Biotin transport and metabolism
FA09DRAFT_313141, FA09DRAFT_322087, FA09DRAFT_300059, FA09DRAFT_360957, FA09DRAFT_284645, FA09DRAFT_297842, FA09DRAFT_328673, FA09DRAFT_328104, FA09DRAFT_358722, FA09DRAFT_328660, FA09DRAFT_289579, FA09DRAFT_314453, FA09DRAFT_328369 -> Biotin transport and metabolism, and Amidase signature (AS) superfamily
FA09DRAFT_313141, FA09DRAFT_284645, FA09DRAFT_297842, FA09DRAFT_314453, FA09DRAFT_328369 -> glutamyl-tRNA(Gln) amidotransferase complex, and asparaginyl-tRNA aminoacylation
FA09DRAFT_300059, FA09DRAFT_360957, FA09DRAFT_358722, FA09DRAFT_328660, FA09DRAFT_289579 -> Biotin transport and metabolism
FA09DRAFT_361852, FA09DRAFT_329275, FA09DRAFT_295566, FA09DRAFT_325234, FA09DRAFT_329010 -> cyclin/CDK positive transcription elongation factor complex, and Cyclin/Cyclin-like subunit Ssn8
FA09DRAFT_332936, FA09DRAFT_302621, FA09DRAFT_151751, FA09DRAFT_332136, FA09DRAFT_332214, FA09DRAFT_322783, FA09DRAFT_148681, FA09DRAFT_302284, FA09DRAFT_311731, FA09DRAFT_302827, FA09DRAFT_310917, FA09DRAFT_331597, FA09DRAFT_362188, FA09DRAFT_331804, FA09DRAFT_301976, FA09DRAFT_346800, FA09DRAFT_311876, FA09DRAFT_330896, FA09DRAFT_39295, FA09DRAFT_330328, FA09DRAFT_321714, FA09DRAFT_338808, FA09DRAFT_330006, FA09DRAFT_320159, FA09DRAFT_38675, FA09DRAFT_329775, FA09DRAFT_334725, FA09DRAFT_338731, FA09DRAFT_357071, FA09DRAFT_329628, FA09DRAFT_330633, FA09DRAFT_334429, FA09DRAFT_329523, FA09DRAFT_307597, FA09DRAFT_325547, FA09DRAFT_306210, FA09DRAFT_329038, FA09DRAFT_329730, FA09DRAFT_343080, FA09DRAFT_306513, FA09DRAFT_318077, FA09DRAFT_328281, FA09DRAFT_327809, FA09DRAFT_328016, FA09DRAFT_358735, FA09DRAFT_314301, FA09DRAFT_314472, FA09DRAFT_314507, FA09DRAFT_327043, FA09DRAFT_327632, FA09DRAFT_344865, FA09DRAFT_336028, FA09DRAFT_314226, FA09DRAFT_327101, FA09DRAFT_327185, FA09DRAFT_327165, FA09DRAFT_327244 -> Mixed, incl. Fatty acid beta-oxidation, and Protein import into peroxisome matrix
FA09DRAFT_332936, FA09DRAFT_302621, FA09DRAFT_151751, FA09DRAFT_332136, FA09DRAFT_332214, FA09DRAFT_322783, FA09DRAFT_148681, FA09DRAFT_302284, FA09DRAFT_311731, FA09DRAFT_302827, FA09DRAFT_310917, FA09DRAFT_331597, FA09DRAFT_362188, FA09DRAFT_301976, FA09DRAFT_346800, FA09DRAFT_311876, FA09DRAFT_321714, FA09DRAFT_330006, FA09DRAFT_38675, FA09DRAFT_329775, FA09DRAFT_334725, FA09DRAFT_338731, FA09DRAFT_357071, FA09DRAFT_329628, FA09DRAFT_334429, FA09DRAFT_307597, FA09DRAFT_325547, FA09DRAFT_306210, FA09DRAFT_329038, FA09DRAFT_329730, FA09DRAFT_343080, FA09DRAFT_306513, FA09DRAFT_318077, FA09DRAFT_328281, FA09DRAFT_327809, FA09DRAFT_358735, FA09DRAFT_314472, FA09DRAFT_314507, FA09DRAFT_327043, FA09DRAFT_327632, FA09DRAFT_344865, FA09DRAFT_336028, FA09DRAFT_314226, FA09DRAFT_327101, FA09DRAFT_327185, FA09DRAFT_327165, FA09DRAFT_327244 -> Fatty acid beta-oxidation, and Protein import into peroxisome matrix
FA09DRAFT_332936, FA09DRAFT_151751, FA09DRAFT_332136, FA09DRAFT_332214, FA09DRAFT_302284, FA09DRAFT_311731, FA09DRAFT_310917, FA09DRAFT_331597, FA09DRAFT_301976, FA09DRAFT_346800, FA09DRAFT_321714, FA09DRAFT_330006, FA09DRAFT_38675, FA09DRAFT_334725, FA09DRAFT_329628, FA09DRAFT_334429, FA09DRAFT_307597, FA09DRAFT_325547, FA09DRAFT_306210, FA09DRAFT_329038, FA09DRAFT_329730, FA09DRAFT_343080, FA09DRAFT_306513, FA09DRAFT_358735, FA09DRAFT_327632, FA09DRAFT_344865, FA09DRAFT_327101, FA09DRAFT_327185, FA09DRAFT_327244 -> Fatty acid beta-oxidation, and Oxidoreductase activity, acting on the CH-CH group of donors, with a flavin as acceptor
FA09DRAFT_151751, FA09DRAFT_332136, FA09DRAFT_332214, FA09DRAFT_302284, FA09DRAFT_310917, FA09DRAFT_331597, FA09DRAFT_346800, FA09DRAFT_321714, FA09DRAFT_330006, FA09DRAFT_38675, FA09DRAFT_334725, FA09DRAFT_329628, FA09DRAFT_334429, FA09DRAFT_325547, FA09DRAFT_329038, FA09DRAFT_329730, FA09DRAFT_358735, FA09DRAFT_327632, FA09DRAFT_344865, FA09DRAFT_327101, FA09DRAFT_327185, FA09DRAFT_327244 -> Fatty acid beta-oxidation, and Ketone body metabolism
FA09DRAFT_151751, FA09DRAFT_332214, FA09DRAFT_302284, FA09DRAFT_310917, FA09DRAFT_331597, FA09DRAFT_346800, FA09DRAFT_321714, FA09DRAFT_330006, FA09DRAFT_329628, FA09DRAFT_334429, FA09DRAFT_325547, FA09DRAFT_329038, FA09DRAFT_358735, FA09DRAFT_327632, FA09DRAFT_327101, FA09DRAFT_327185, FA09DRAFT_327244 -> Fatty acid beta-oxidation, and Acetoacetyl-CoA synthase
FA09DRAFT_302284, FA09DRAFT_310917, FA09DRAFT_331597, FA09DRAFT_346800, FA09DRAFT_321714, FA09DRAFT_330006, FA09DRAFT_329628, FA09DRAFT_334429, FA09DRAFT_325547, FA09DRAFT_329038, FA09DRAFT_358735, FA09DRAFT_327632 -> Fatty acid beta-oxidation
FA09DRAFT_302284, FA09DRAFT_329628, FA09DRAFT_334429, FA09DRAFT_325547, FA09DRAFT_358735 -> Beta oxidation of octanoyl-CoA to hexanoyl-CoA, and Thiolase, conserved site
FA09DRAFT_331597, FA09DRAFT_346800, FA09DRAFT_330006, FA09DRAFT_329038, FA09DRAFT_327632 -> Acyl-CoA oxidase, and Estradiol 17-beta-dehydrogenase activity
FA09DRAFT_332136, FA09DRAFT_38675, FA09DRAFT_334725, FA09DRAFT_329730, FA09DRAFT_344865 -> enoyl-CoA hydratase activity, and Chondroitin AC/alginate lyase
FA09DRAFT_332936, FA09DRAFT_311731, FA09DRAFT_306210, FA09DRAFT_343080, FA09DRAFT_306513 -> Electron transfer flavoprotein domain, and butyryl-CoA dehydrogenase activity
FA09DRAFT_302621, FA09DRAFT_322783, FA09DRAFT_148681, FA09DRAFT_302827, FA09DRAFT_362188, FA09DRAFT_311876, FA09DRAFT_338731, FA09DRAFT_357071, FA09DRAFT_318077, FA09DRAFT_327809, FA09DRAFT_314472, FA09DRAFT_314507, FA09DRAFT_327043, FA09DRAFT_336028, FA09DRAFT_314226, FA09DRAFT_327165 -> Protein import into peroxisome matrix, and Alpha-linolenic acid (ALA) metabolism
FA09DRAFT_302621, FA09DRAFT_302827, FA09DRAFT_362188, FA09DRAFT_311876, FA09DRAFT_338731, FA09DRAFT_357071, FA09DRAFT_327809, FA09DRAFT_314472, FA09DRAFT_314507, FA09DRAFT_327043, FA09DRAFT_327165 -> Protein import into peroxisome matrix, docking, and Pex, N-terminal
FA09DRAFT_302827, FA09DRAFT_362188, FA09DRAFT_311876, FA09DRAFT_357071, FA09DRAFT_327809, FA09DRAFT_314472 -> Protein import into peroxisome matrix, docking, and Bile acid metabolic process
FA09DRAFT_344595, FA09DRAFT_332050, FA09DRAFT_145958, FA09DRAFT_332689, FA09DRAFT_332544, FA09DRAFT_331750, FA09DRAFT_331396, FA09DRAFT_331628, FA09DRAFT_344014, FA09DRAFT_320530, FA09DRAFT_331362, FA09DRAFT_343940, FA09DRAFT_361515, FA09DRAFT_360354, FA09DRAFT_360824, FA09DRAFT_338996, FA09DRAFT_330921, FA09DRAFT_331037, FA09DRAFT_339582, FA09DRAFT_320171, FA09DRAFT_360400, FA09DRAFT_329506, FA09DRAFT_359896, FA09DRAFT_295836, FA09DRAFT_285481, FA09DRAFT_358733, FA09DRAFT_345389, FA09DRAFT_327487, FA09DRAFT_358515, FA09DRAFT_314617, FA09DRAFT_327960 -> Basal transcription factors
FA09DRAFT_331804, FA09DRAFT_330896, FA09DRAFT_330328, FA09DRAFT_320159, FA09DRAFT_330633, FA09DRAFT_328016 -> acyl-CoA dehydrogenase activity, and Siderophore metabolic process
FA09DRAFT_344595, FA09DRAFT_332689, FA09DRAFT_331750, FA09DRAFT_331396, FA09DRAFT_344014, FA09DRAFT_331362, FA09DRAFT_343940, FA09DRAFT_338996, FA09DRAFT_330921, FA09DRAFT_339582, FA09DRAFT_329506, FA09DRAFT_359896, FA09DRAFT_295836, FA09DRAFT_358733, FA09DRAFT_327487, FA09DRAFT_358515, FA09DRAFT_314617, FA09DRAFT_327960 -> Transcription factor TFIIH holo complex, and RNA polymerase II general transcription initiation factor activity
FA09DRAFT_344595, FA09DRAFT_332689, FA09DRAFT_331396, FA09DRAFT_344014, FA09DRAFT_331362, FA09DRAFT_338996, FA09DRAFT_330921, FA09DRAFT_339582, FA09DRAFT_295836, FA09DRAFT_358515, FA09DRAFT_314617, FA09DRAFT_327960 -> Transcription factor TFIIH holo complex
FA09DRAFT_291545, FA09DRAFT_300337, FA09DRAFT_329890, FA09DRAFT_297048, FA09DRAFT_359200 -> Mixed, incl. SNase-like, OB-fold superfamily, and Iron-type alcohol dehydrogenase-like
